A KEGG organism pathway
Organism: Photorhabdus akhurstii (Prokaryotes > Bacteria > Enterobacteria > Photorhabdus)
Derived from the reference map by orthology, which does not show that the pathway is active here.

Reactions
* 5-Carboxy-2-pentenoyl-CoA => (3S)-3-Hydroxyadipyl-CoA. 5-Carboxy-2-pentenoyl-CoA + H2O <=> (3S)-3-Hydroxyadipyl-CoA (R06942, EC 4.2.1.17). Catalysed by 3-hydroxyacyl-CoA dehydrogenase / enoyl-CoA hydratase / 3-hydroxybutyryl-CoA epimerase: B0X70_16545; 3-hydroxyacyl-CoA dehydrogenase / enoyl-CoA hydratase / 3-hydroxybutyryl-CoA epimerase / enoyl-CoA isomerase: B0X70_22310.
* (3S)-3-Hydroxyadipyl-CoA => 3-Oxoadipyl-CoA. (3S)-3-Hydroxyadipyl-CoA + NAD+ <=> 3-Oxoadipyl-CoA + NADH + H+ (R06941, EC 1.1.1.35). Catalysed by 3-hydroxyacyl-CoA dehydrogenase / enoyl-CoA hydratase / 3-hydroxybutyryl-CoA epimerase: B0X70_16545; 3-hydroxyacyl-CoA dehydrogenase / enoyl-CoA hydratase / 3-hydroxybutyryl-CoA epimerase / enoyl-CoA isomerase: B0X70_22310.

The pathway described above: Caprolactam degradation - Photorhabdus akhurstii
KEGG pathway pakh00930
Class: Metabolism > Xenobiotics biodegradation and metabolism
